S-adenosyl-L-methionine biosynthesis in Arenibacter aquaticus

Class: Amino-acid biosynthesis. Proteins placed by automatic annotation (unreviewed entries).

Sub-pathway: S-adenosyl-L-methionine from L-methionine
Step 1 of 1: methionine adenosyltransferase (EC 2.5.1.6). Genes: metK (EHW67_14550, A0A3S0AXV0)
  L-methionine + ATP + H2O = S-adenosyl-L-methionine + phosphate + diphosphate [RHEA:21080]
